A KEGG organism pathway
Organism: Cloacibacillus porcorum (Prokaryotes > Bacteria > Synergistota > Cloacibacillus)
Genes are placed on KEGG's reference pathway by orthology. The organism may not use every step.

[Reactions]
L-Tyrosine => L-Tyrosyl-tRNA(Tyr). ATP + L-Tyrosine + tRNA(Tyr) <=> AMP + Diphosphate + L-Tyrosyl-tRNA(Tyr) (R02918, EC 6.1.1.1). Catalysed by tyrosyl-tRNA synthetase: BED41_15045.
L-Alanine => L-Alanyl-tRNA. ATP + L-Alanine + tRNA(Ala) <=> AMP + Diphosphate + L-Alanyl-tRNA (R03038, EC 6.1.1.7). Catalysed by alanyl-tRNA synthetase: BED41_09645.
L-Arginine => L-Arginyl-tRNA(Arg). ATP + L-Arginine + tRNA(Arg) <=> AMP + Diphosphate + L-Arginyl-tRNA(Arg) (R03646, EC 6.1.1.19). Catalysed by arginyl-tRNA synthetase: BED41_12725.
L-Asparaginyl-tRNA(Asn) => L-Aspartyl-tRNA(Asn). L-Asparaginyl-tRNA(Asn) + L-Glutamate + Orthophosphate + ADP <=> L-Aspartyl-tRNA(Asn) + L-Glutamine + ATP + H2O (R04212, EC 6.3.5.6). Catalysed by aspartyl-tRNA(Asn)/glutamyl-tRNA(Gln) amidotransferase subunit A: BED41_06850; aspartyl-tRNA(Asn)/glutamyl-tRNA(Gln) amidotransferase subunit B: BED41_06855; aspartyl-tRNA(Asn)/glutamyl-tRNA(Gln) amidotransferase subunit C: BED41_06845.
L-Cysteine => L-Cysteinyl-tRNA(Cys). ATP + L-Cysteine + tRNA(Cys) <=> AMP + Diphosphate + L-Cysteinyl-tRNA(Cys) (R03650, EC 6.1.1.16). Catalysed by cysteinyl-tRNA synthetase: BED41_09345.
L-Glutamate => L-Glutamyl-tRNA(Gln). ATP + L-Glutamate + tRNA(Gln) <=> AMP + Diphosphate + L-Glutamyl-tRNA(Gln) (R03651, EC 6.1.1.24). Catalysed by nondiscriminating glutamyl-tRNA synthetase: BED41_06525.
L-Glutamine => Glutaminyl-tRNA. ATP + L-Glutamine + tRNA(Gln) <=> AMP + Diphosphate + Glutaminyl-tRNA (R03652, EC 6.1.1.18). Catalysed by glutaminyl-tRNA synthetase: BED41_06460.
Glutaminyl-tRNA => L-Glutamyl-tRNA(Gln). Glutaminyl-tRNA + L-Glutamate + Orthophosphate + ADP <=> L-Glutamyl-tRNA(Gln) + L-Glutamine + ATP + H2O (R03905, EC 6.3.5.7). Catalysed by aspartyl-tRNA(Asn)/glutamyl-tRNA(Gln) amidotransferase subunit A: BED41_06850; aspartyl-tRNA(Asn)/glutamyl-tRNA(Gln) amidotransferase subunit B: BED41_06855; aspartyl-tRNA(Asn)/glutamyl-tRNA(Gln) amidotransferase subunit C: BED41_06845.
Glycine => Glycyl-tRNA(Gly). ATP + Glycine + tRNA(Gly) <=> AMP + Diphosphate + Glycyl-tRNA(Gly) (R03654, EC 6.1.1.14). Catalysed by glycyl-tRNA synthetase alpha chain: BED41_06755; glycyl-tRNA synthetase beta chain: BED41_06760.
L-Histidine => L-Histidyl-tRNA(His). ATP + L-Histidine + tRNA(His) <=> AMP + Diphosphate + L-Histidyl-tRNA(His) (R03655, EC 6.1.1.21). Catalysed by histidyl-tRNA synthetase: BED41_12140.
L-Isoleucine => L-Isoleucyl-tRNA(Ile). ATP + L-Isoleucine + tRNA(Ile) <=> AMP + Diphosphate + L-Isoleucyl-tRNA(Ile) (R03656, EC 6.1.1.5). Catalysed by isoleucyl-tRNA synthetase: BED41_08185.
L-Leucine => L-Leucyl-tRNA. ATP + L-Leucine + tRNA(Leu) <=> AMP + Diphosphate + L-Leucyl-tRNA (R03657, EC 6.1.1.4). Catalysed by leucyl-tRNA synthetase: BED41_11155.
L-Lysine => L-Lysyl-tRNA. ATP + L-Lysine + tRNA(Lys) <=> AMP + Diphosphate + L-Lysyl-tRNA (R03658, EC 6.1.1.6). Catalysed by lysyl-tRNA synthetase, class II: BED41_06835.
L-Methionine => L-Methionyl-tRNA. ATP + L-Methionine + tRNA(Met) <=> AMP + Diphosphate + L-Methionyl-tRNA (R03659, EC 6.1.1.10). Catalysed by methionyl-tRNA synthetase: BED41_05985.
L-Methionyl-tRNA + 10-Formyltetrahydrofolate <=> Tetrahydrofolate + N-Formylmethionyl-tRNA (R03940, EC 2.1.2.9). Catalysed by methionyl-tRNA formyltransferase: BED41_09605.
L-Phenylalanine => L-Phenylalanyl-tRNA(Phe). ATP + L-Phenylalanine + tRNA(Phe) <=> AMP + Diphosphate + L-Phenylalanyl-tRNA(Phe) (R03660, EC 6.1.1.20). Catalysed by phenylalanyl-tRNA synthetase alpha chain: BED41_10090; phenylalanyl-tRNA synthetase beta chain: BED41_10085.
L-Proline => L-Prolyl-tRNA(Pro). ATP + L-Proline + tRNA(Pro) <=> AMP + Diphosphate + L-Prolyl-tRNA(Pro) (R03661, EC 6.1.1.15). Catalysed by prolyl-tRNA synthetase: BED41_04975.
L-Serine => L-Seryl-tRNA(Ser). ATP + L-Serine + tRNA(Ser) <=> AMP + Diphosphate + L-Seryl-tRNA(Ser) (R03662, EC 6.1.1.11). Catalysed by seryl-tRNA synthetase: BED41_09315.
L-Threonine => L-Threonyl-tRNA(Thr). ATP + L-Threonine + tRNA(Thr) <=> AMP + Diphosphate + L-Threonyl-tRNA(Thr) (R03663, EC 6.1.1.3). Catalysed by threonyl-tRNA synthetase: BED41_10270.
L-Tryptophan => L-Tryptophanyl-tRNA(Trp). ATP + L-Tryptophan + tRNA(Trp) <=> AMP + Diphosphate + L-Tryptophanyl-tRNA(Trp) (R03664, EC 6.1.1.2). Catalysed by tryptophanyl-tRNA synthetase: BED41_07050, BED41_10315.
L-Valine => L-Valyl-tRNA(Val). ATP + L-Valine + tRNA(Val) <=> AMP + Diphosphate + L-Valyl-tRNA(Val) (R03665, EC 6.1.1.9). Catalysed by valyl-tRNA synthetase: BED41_08050.
L-Aspartate => L-Aspartyl-tRNA(Asp). tRNA(Asp) + L-Aspartate + ATP <=> L-Aspartyl-tRNA(Asp) + Diphosphate + AMP (R05577, EC 6.1.1.12). Catalysed by aspartyl-tRNA synthetase: BED41_12135.
L-Glutamate => L-Glutamyl-tRNA(Glu). tRNA(Glu) + L-Glutamate + ATP <=> L-Glutamyl-tRNA(Glu) + Diphosphate + AMP (R05578, EC 6.1.1.24). Catalysed by nondiscriminating glutamyl-tRNA synthetase: BED41_06525.
L-Serine => L-Seryl-tRNA(Sec). ATP + L-Serine + tRNA(Sec) <=> AMP + Diphosphate + L-Seryl-tRNA(Sec) (R08218, EC 6.1.1.11). Catalysed by seryl-tRNA synthetase: BED41_09315.
L-Seryl-tRNA(Sec) => L-Selenocysteinyl-tRNA(Sec). L-Seryl-tRNA(Sec) + Selenophosphoric acid <=> L-Selenocysteinyl-tRNA(Sec) + Orthophosphate (R08219, EC 2.9.1.1). Catalysed by L-seryl-tRNA(Ser) seleniumtransferase: BED41_06100.

[Other genes on the map]
BED41_02230: tRNA-Ala [K14218]
BED41_06790: tRNA-Ala [K14218]
BED41_08155: tRNA-Ala [K14218]
BED41_00490: tRNA-Arg [K14219]
BED41_06425: tRNA-Arg [K14219]
BED41_08435: tRNA-Arg [K14219]
BED41_09990: tRNA-Arg [K14219]
BED41_13900: tRNA-Asn [K14220]
BED41_07095: tRNA-Asp [K14221]
BED41_07110: tRNA-Asp [K14221]
BED41_11030: tRNA-Cys [K14222]
BED41_06685: tRNA-Gln [K14223]
BED41_08640: tRNA-Gln [K14223]
BED41_08635: tRNA-Glu [K14224]
BED41_09045: tRNA-Glu [K14224]
BED41_07105: tRNA-Gly [K14225]
BED41_07120: tRNA-Gly [K14225]
BED41_08160: tRNA-Gly [K14225]
BED41_08290: tRNA-Gly [K14225]
BED41_08440: tRNA-His [K14226]
BED41_06785: tRNA-Ile [K14227]
BED41_01165: tRNA-Leu [K14228]
BED41_04580: tRNA-Leu [K14228]
BED41_05480: tRNA-Leu [K14228]
BED41_05495: tRNA-Leu [K14228]
BED41_08420: tRNA-Leu [K14228]
BED41_08445: tRNA-Lys [K14229]
BED41_08450: tRNA-Lys [K14229]
BED41_09050: tRNA-Lys [K14229]
BED41_05500: tRNA-Met [K14230]
BED41_05505: tRNA-Met [K14230]
BED41_06070: tRNA-Met [K14230]
BED41_07100: tRNA-Phe [K14231]
BED41_07115: tRNA-Phe [K14231]
BED41_05510: tRNA-Pro [K14232]
BED41_08125: tRNA-Pro [K14232]
BED41_10645: tRNA-Pro [K14232]
BED41_03285: tRNA-Ser [K14233]
BED41_06430: tRNA-Ser [K14233]
BED41_09970: tRNA-Ser [K14233]
BED41_10010: tRNA-Ser [K14233]
BED41_02555: tRNA-Thr [K14234]
BED41_08285: tRNA-Thr [K14234]
BED41_14145: tRNA-Thr [K14234]
BED41_15925: tRNA-Trp [K14235]
BED41_02535: tRNA-Tyr [K14236]
BED41_02550: tRNA-Tyr [K14236]
BED41_07090: tRNA-Val [K14237]
BED41_08410: tRNA-Val [K14237]
BED41_08455: tRNA-Val [K14237]
BED41_09575: tRNA-Sec [K14238]

The pathway described above: Aminoacyl-tRNA biosynthesis - Cloacibacillus porcorum
KEGG pathway cpor00970
Class: Genetic Information Processing > Translation
